AGORA2 Raoultella ornithinolytica 10 5246: Reactions with no subsystem
Organism: Raoultella ornithinolytica 10 5246
28 reactions and 12 genes.

1. ATP synthase (four protons for one ATP), periplasmatic (ATPS4pp)
   ADP [cytosol] + 4 H+ [periplasm] + phosphate [cytosol] => ATP [cytosol] + H2O [cytosol] + 3 H+ [cytosol]

2. cytochrome oxidase bd (ubiquinol-8: 2 protons), periplasmatic (CYTBDpp)
   2 H+ [cytosol] + 0.5 O2 [cytosol] + Ubiquinol-8 [cytosol] => H2O [cytosol] + 2 H+ [periplasm] + Ubiquinone-8 [cytosol]

3. formate dehydrogenase (quinone-8: 2 protons), periplasmatic (FDH2pp)
   Formate [cytosol] + 3 H+ [cytosol] + Ubiquinone-8 [cytosol] => CO2 [cytosol] + 2 H+ [periplasm] + Ubiquinol-8 [cytosol]

4. FMNH2-dependent monooxygenase (FDMO), EC 1.14.14.5
   Reduced FMN + Isethionic acid + O2 => FMN + glycolaldehyde + H2O + H+ + Sulfite  (cytosol)
   Genes: HMPREF9690_RS12900 or HMPREF9690_RS18190 or HMPREF9690_RS06830

5. FMNH2-dependent monooxygenase (methanesulfonate) (FDMO2), EC 1.14.14.34, 1.14.14.5, 1.14.14.
   Reduced FMN + methanesulfonate + O2 => formaldehyde + FMN + H2O + H+ + Sulfite  (cytosol)
   Genes: HMPREF9690_RS12900 or HMPREF9690_RS18190 or HMPREF9690_RS06830

6. FMNH2-dependent monooxygenase (ethanesulfonate) (FDMO3)
   ethanesulfonate + Reduced FMN + O2 => Acetaldehyde + FMN + H2O + H+ + Sulfite  (cytosol)
   Genes: HMPREF9690_RS18190 or HMPREF9690_RS06830 or HMPREF9690_RS12900

7. FMNH2-dependent monooxygenase (butanesulfonate) (FDMO4), EC 1.14.14.5
   butanesulfonate + Reduced FMN + O2 => Butanal + FMN + H2O + H+ + Sulfite  (cytosol)
   Genes: HMPREF9690_RS12900 or HMPREF9690_RS06830 or HMPREF9690_RS18190

8. FMN-dependent monooxygenase (hexanesulfonate) (FDMO5)
   Reduced FMN + hexanesulfonate + O2 => FMN + H2O + H+ + hexanal + Sulfite  (cytosol)
   Genes: HMPREF9690_RS12900 or HMPREF9690_RS18190 or HMPREF9690_RS06830

9. FMNH2-dependent monooxygenase (sulfoacetate) (FDMO6)
   Reduced FMN + O2 + sulfoacetate => FMN + glyoxylate + H2O + H+ + Sulfite  (cytosol)
   Genes: HMPREF9690_RS06830 or HMPREF9690_RS18190 or HMPREF9690_RS12900

10. frdo (FRDO), EC 1.18.1.2
   Reduced ferredoxin + NADP+ => Oxidized ferredoxin + H+ + NADPH  (cytosol)
   Genes: HMPREF9690_RS02675

11. hydrogenase (ubiquinone-8: 2 protons), periplasmatic (HYD1pp)
   Hydrogen [cytosol] + 2 H+ [cytosol] + Ubiquinone-8 [cytosol] => 2 H+ [periplasm] + Ubiquinol-8 [cytosol]

12. NADH dehydrogenase (ubiquinone-8 ) (NADH5), EC 1.6.5.3
   H+ + NADH + Ubiquinone-8 => NAD+ + Ubiquinol-8  (cytosol)
   Genes: HMPREF9690_RS03420 or HMPREF9690_RS17240

13. NADH dehydrogenase (ubiquinone-8 & 3.5 protons), periplasmatic (NADH6pp)
   4.5 H+ [cytosol] + NADH [cytosol] + Ubiquinone-8 [cytosol] => 3.5 H+ [periplasm] + NAD+ [cytosol] + Ubiquinol-8 [cytosol]

14. Nitrate reductase (Ubiquinol-8), periplasmatic (NO3R1pp)
   2 H+ [cytosol] + Nitrate [cytosol] + Ubiquinol-8 [cytosol] => H2O [cytosol] + 2 H+ [periplasm] + Nitrite [cytosol] + Ubiquinone-8 [cytosol]

15. nitrite Reductase (NADH) (NTRIR2x), EC 1.7.1.15
   5 H+ + 3 NADH + Nitrite => 2 H2O + 3 NAD+ + Ammonium  (cytosol)
   Genes: 883121.3.2800_49.peg or 883121.3.4533_49.peg or 883121.3.4534_52.peg

16. Nitrite reductase (NADP) (NTRIR2y), EC 1.7.1.4
   5 H+ + 3 NADPH + Nitrite => 2 H2O + 3 NADP+ + Ammonium  (cytosol)
   Genes: 883121.3.2800_49.peg or 883121.3.4533_49.peg or 883121.3.4534_52.peg

17. Cytochrome oxidase, proton pump (Menaquinol), periplasmatic (CYOmqpp)
   4 H+ [cytosol] + Menaquinol 8 [cytosol] + 0.5 O2 [cytosol] => H2O [cytosol] + 4 H+ [periplasm] + Menaquinone 8 [cytosol]

18. NADH dehydrogenase (menaquinone-8 & 0 protons) (NADH10), EC 1.6.5.3
   H+ + Menaquinone 8 + NADH => Menaquinol 8 + NAD+  (cytosol)
   Genes: HMPREF9690_RS17240 or HMPREF9690_RS03420

19. cytochrome oxidase bd (menaquinol-8: 2 protons), periplasmatic (CYTBD2pp)
   2 H+ [cytosol] + Menaquinol 8 [cytosol] + 0.5 O2 [cytosol] => H2O [cytosol] + 2 H+ [periplasm] + Menaquinone 8 [cytosol]

20. bio1
   0.0079397 10-Formyltetrahydrofolate + 0.0079397 2-Demethylmenaquinone 8 + 0.0079397 5-Methyltetrahydrofolate + 0.0079397 acyl carrier protein + 0.0018061 Peptidoglycan polymer (n subunits) + 0.0079397 Adenosylcobalamin + 0.26756 L-alanine + 0.0079397 S-Adenosyl-L-methionine + 0.1934 L-arginine + 0.14833 L-asparagine + 0.14833 L-aspartate + 41.2914 ATP + 0.0079397 calcium(2+) + 0.0079397 Chloride + 0.0085871 cardiolipin (tetraoctadecanoyl, n-C18:0) + 0.0085871 cardiolipin (14-methyl-hexadecanoyl, anteiso-C17) + 0.0085871 cardiolipin (15-methyl-hexadecanoyl, iso-C17) + 0.0079397 CoA + 0.0079397 Co2+ + 0.025039 core oligosaccharide lipid A + 0.026124 CTP + 0.0079397 Cu2+ + 0.056954 L-cysteine + 0.011904 dATP + 0.014968 dCTP + 0.014968 dGTP + DNA replication + 0.011904 dTTP + 0.0079397 FAD + 0.0079397 Fe2+ + 0.0079397 Fe3+ + 0.261 L-glutamine + 0.261 L-glutamate + 0.40933 Glycine + 0.0079397 Reduced glutathione + 0.042403 GTP + 41.257 H+ + 0.081948 L-histidine + 0.27043 L-isoleucine + 0.0079397 potassium + 0.02504 KDO(2)-lipid IV(A) with laurate + 0.34746 L-leucine + 0.3237 L-lysine + 0.1135 L-methionine + 0.0079397 magnesium + 0.0079397 Mn2+ + 0.0079397 Menaquinone 8 + 0.0079397 NAD+ + 0.0079397 NADP+ + 0.0085871 phosphatidylethanolamine (dioctadecanoyl, n-C18:0) + 0.0085871 Phosphatidylethanolamine (14-methyl-hexadecanoyl, anteiso-C17) + 0.0085871 Phosphatidylethanolamine (15-methyl-hexadecanoyl, iso-C17) + 0.0085871 Phosphatidylglycerol (dioctadecanoyl, n-C18:0) + 0.0085871 Phosphatidylglycerol (14-methyl-hexadecanoyl, anteiso-C17) + 0.0085871 Phosphatidylglycerol (15-methyl-hexadecanoyl, iso-C17) + 0.17619 L-phenylalanine + 0.0079397 Protoheme + 0.16103 L-proline + Protein biosynthesis + 0.0079397 Putrescine + 0.0079397 Pyridoxal 5-phosphate + 0.0079397 Ubiquinone-8 + 0.0079397 Riboflavin + RNA transcription + 0.21675 L-serine + 0.0079397 Siroheme + 0.0079397 sulfate + 0.0079397 Spermidine + 0.0079397 5,6,7,8-Tetrahydrofolate + 0.0079397 Thiamine diphosphate + 0.18684 L-threonine + 0.054496 L-tryptophan + 0.11104 L-tyrosine + 0.0018061 Undecaprenyl diphosphate + 0.028225 UTP + 0.30772 L-valine + 0.0079397 Zinc => 0.0072242 Peptidoglycan polymer (n-1 subunits) + 41.257 ADP + 0.0079397 apoprotein + Produced biomass + 0.0079397 Cobinamide + 0.0079397 5,6-Dimethylbenzimidazole + 45.354 H2O + 41.2491 phosphate + 0.18489 Diphosphate  (cytosol)

21. Dimethyl sulfoxide reductase (Menaquinol 8) (DMSOR1), EC 1.8.5.3
   Dimethyl sulfoxide + Menaquinol 8 => Dimethyl sulfide + H2O + Menaquinone 8  (cytosol)
   Genes: unknown gene and (HMPREF9690_RS14110 or HMPREF9690_RS18390) and HMPREF9690_RS18395

22. Dimethyl sulfoxide reductase (Menaquinol), periplasmatic (DMSORmqpp)
   Dimethyl sulfoxide [periplasm] + Menaquinol 8 [cytosol] => Dimethyl sulfide [periplasm] + H2O [periplasm] + Menaquinone 8 [cytosol]

23. Nitrate reductase (Menaquinol-8), periplasmatic (NO3R2pp)
   2 H+ [cytosol] + Menaquinol 8 [cytosol] + Nitrate [cytosol] => H2O [cytosol] + 2 H+ [periplasm] + Menaquinone 8 [cytosol] + Nitrite [cytosol]

24. Trimethylamine N-oxide reductase (menaquinol 8) (TMAOR1), EC 1.6.6.9
   H+ + Menaquinol 8 + Trimethylamine N-oxide => H2O + Menaquinone 8 + trimethylamine  (cytosol)
   Genes: HMPREF9690_RS18395 and (HMPREF9690_RS18390 or HMPREF9690_RS14110) and unknown gene

25. Dimethyl sulfoxide reductase (Demethylmenaquinol 8) (DMSOR2), EC 1.8.5.3
   2-Demethylmenaquinol 8 + Dimethyl sulfoxide => 2-Demethylmenaquinone 8 + Dimethyl sulfide + H2O  (cytosol)
   Genes: HMPREF9690_RS18395 and (HMPREF9690_RS14110 or HMPREF9690_RS18390) and unknown gene

26. NADH dehydrogenase (demethylmenaquinone-8 & 0 protons) (NADH9), EC 1.6.5.3
   2-Demethylmenaquinone 8 + H+ + NADH => 2-Demethylmenaquinol 8 + NAD+  (cytosol)
   Genes: HMPREF9690_RS17240 or HMPREF9690_RS03420

27. Dimethyl sulfoxide reductase (2-demethylmenaquinone), periplasmatic (DMSORdmqpp)
   2-Demethylmenaquinol 8 [cytosol] + Dimethyl sulfoxide [periplasm] => 2-Demethylmenaquinone 8 [cytosol] + Dimethyl sulfide [periplasm] + H2O [periplasm]

28. Trimethylamine N-oxide reductase (demethylmenaquinol 8) (TMAOR2), EC 1.6.6.9
   2-Demethylmenaquinol 8 + H+ + Trimethylamine N-oxide => 2-Demethylmenaquinone 8 + H2O + trimethylamine  (cytosol)
   Genes: unknown gene and (HMPREF9690_RS14110 or HMPREF9690_RS18390) and HMPREF9690_RS18395